# A6HHQ2
Organism: Rattus norvegicus (translated from human by orthology)
Identifier: A6HHQ2

Regulation collected from pathway and interaction resources:
1. Pitx1 (Pituitary homeobox 1) induces transcription of A6HHQ2 [ExTRI, GEREDB, TRRUST, DoRothEA confidence D; PMID 16989801, 20598276, 23201014]
2. Binding partners, no direction known: A6I1T0 [HPRD, SPIKE; PMID 15231748, 16713569]